Oxidative phosphorylation in Biomphalaria sp. CJS-2010

Class: Energy metabolism. Proteins placed by automatic annotation (unreviewed entries).

Member: cytochrome-c oxidase (EC 7.1.1.9). Genes: COI (E0AEH9)
  4 Fe(II)-[cytochrome c] + O2 + 8 H(+)(in) = 4 Fe(III)-[cytochrome c] + 2 H2O + 4 H(+)(out) [RHEA:11436]
